Carnitine shuttle (endoplasmic reticular) in Pan paniscus
Subsystem of 9597 (GEMsforTrophicLevels), a genome-scale metabolic model of Pan paniscus. It holds 131 reactions and 7 genes.

1. HMR_2780, EC 2.3.1.7
   CoA + O-acetylcarnitine ⇌ acetyl-CoA + L-carnitine  (endoplasmic reticulum)
   Genes: CRAT
   Evidence: PMID 14598172, 2351134, 6361812, 8132483

2. HMR_2778
   L-carnitine [cytosol] + O-acetylcarnitine [endoplasmic reticulum] ⇌ L-carnitine [endoplasmic reticulum] + O-acetylcarnitine [cytosol]
   Genes: SLC22A5
   Evidence: PMID 14598172, 18406340, 6361812, 8132483, 1735445, 1988962, 2351134, 2355017, 7892212

3. HMR_2783
   L-carnitine [cytosol] + malonyl-carnitin [endoplasmic reticulum] ⇌ L-carnitine [endoplasmic reticulum] + malonyl-carnitin [cytosol]
   Genes: SLC25A29 or SLC25A20
   Evidence: PMID 14598172, 18406340, 6361812, 8132483, 1735445, 1988962, 2351134, 2355017, 7892212

4. HMR_2785, EC 2.3.1.7
   CoA + malonyl-carnitin ⇌ L-carnitine + malonyl-CoA  (endoplasmic reticulum)
   Genes: CRAT
   Evidence: PMID 1735445, 1988962, 2355017, 6361812, 7892212

5. HMR_2787
   dodecanoylcarnitine [endoplasmic reticulum] + L-carnitine [cytosol] ⇌ dodecanoylcarnitine [cytosol] + L-carnitine [endoplasmic reticulum]
   Genes: SLC22A5

6. HMR_2788, EC 2.3.1.7
   CoA + dodecanoylcarnitine ⇌ lauroyl-CoA + L-carnitine  (endoplasmic reticulum)
   Genes: CRAT

7. HMR_2789
   L-carnitine [cytosol] + tridecanoylcarnitine [endoplasmic reticulum] ⇌ L-carnitine [endoplasmic reticulum] + tridecanoylcarnitine [cytosol]
   Genes: SLC22A5

8. HMR_2790, EC 2.3.1.7
   CoA + tridecanoylcarnitine ⇌ L-carnitine + tridecanoyl-CoA  (endoplasmic reticulum)
   Genes: CRAT

9. HMR_2791
   L-carnitine [cytosol] + tetradecanoylcarnitine [endoplasmic reticulum] ⇌ L-carnitine [endoplasmic reticulum] + tetradecanoylcarnitine [cytosol]
   Genes: SLC22A5

10. HMR_2792, EC 2.3.1.7
   CoA + tetradecanoylcarnitine ⇌ L-carnitine + myristoyl-CoA  (endoplasmic reticulum)
   Genes: CRAT

11. HMR_2793
   L-carnitine [cytosol] + tetradecenoylcarnitine(5) [endoplasmic reticulum] ⇌ L-carnitine [endoplasmic reticulum] + tetradecenoylcarnitine(5) [cytosol]
   Genes: SLC22A5

12. HMR_2794, EC 2.3.1.7
   (9E)-tetradecenoyl-CoA + L-carnitine ⇌ CoA + tetradecenoylcarnitine(5)  (endoplasmic reticulum)
   Genes: CRAT

13. HMR_2795
   L-carnitine [cytosol] + tetradecenoylcarnitine(7) [endoplasmic reticulum] ⇌ L-carnitine [endoplasmic reticulum] + tetradecenoylcarnitine(7) [cytosol]
   Genes: SLC22A5

14. HMR_2796, EC 2.3.1.7
   (7Z)-tetradecenoyl-CoA + L-carnitine ⇌ CoA + tetradecenoylcarnitine(7)  (endoplasmic reticulum)
   Genes: CRAT

15. HMR_2797
   L-carnitine [cytosol] + tetradecenoylcarnitine(9) [endoplasmic reticulum] ⇌ L-carnitine [endoplasmic reticulum] + tetradecenoylcarnitine(9) [cytosol]
   Genes: SLC22A5

16. HMR_2798, EC 2.3.1.7
   5-tetradecenoyl-CoA + L-carnitine ⇌ CoA + tetradecenoylcarnitine(9)  (endoplasmic reticulum)
   Genes: CRAT

17. HMR_2799
   L-carnitine [cytosol] + pentadecanoylcarnitine [endoplasmic reticulum] ⇌ L-carnitine [endoplasmic reticulum] + pentadecanoylcarnitine [cytosol]
   Genes: SLC22A5

18. HMR_2800, EC 2.3.1.7
   CoA + pentadecanoylcarnitine ⇌ L-carnitine + pentadecanoyl-CoA  (endoplasmic reticulum)
   Genes: CRAT

19. HMR_2801
   L-carnitine [cytosol] + L-palmitoylcarnitine [endoplasmic reticulum] ⇌ L-carnitine [endoplasmic reticulum] + L-palmitoylcarnitine [cytosol]
   Genes: SLC22A5
   Evidence: PMID 14598172, 18406340, 6361812, 8132483, 1735445, 1988962, 2351134, 2355017, 7892212, 9399886

20. HMR_2803, EC 2.3.1.7
   CoA + L-palmitoylcarnitine ⇌ L-carnitine + palmitoyl-CoA  (endoplasmic reticulum)
   Genes: CRAT
   Evidence: PMID 1735445, 1988962, 2355017, 6361812, 7892212, 7711730

21. HMR_2805
   hexadecenoylcarnitine(9) [endoplasmic reticulum] + L-carnitine [cytosol] ⇌ hexadecenoylcarnitine(9) [cytosol] + L-carnitine [endoplasmic reticulum]
   Genes: SLC22A5

22. HMR_2806, EC 2.3.1.7
   7-hexadecenoyl-CoA + L-carnitine ⇌ CoA + hexadecenoylcarnitine(9)  (endoplasmic reticulum)
   Genes: CRAT

23. HMR_2807
   L-carnitine [cytosol] + palmitoleoyl-carnitine [endoplasmic reticulum] ⇌ L-carnitine [endoplasmic reticulum] + palmitoleoyl-carnitine [cytosol]
   Genes: SLC22A5
   Evidence: PMID 14598172, 18406340, 6361812, 8132483, 1735445, 1988962, 2351134, 2355017, 7892212

24. HMR_2809, EC 2.3.1.7
   CoA + palmitoleoyl-carnitine ⇌ L-carnitine + palmitoleoyl-CoA  (endoplasmic reticulum)
   Genes: CRAT
   Evidence: PMID 1735445, 1988962, 2355017, 6361812, 7892212

25. HMR_2811
   heptadecanoylcarnitine [endoplasmic reticulum] + L-carnitine [cytosol] ⇌ heptadecanoylcarnitine [cytosol] + L-carnitine [endoplasmic reticulum]
   Genes: SLC22A5

26. HMR_2812, EC 2.3.1.7
   CoA + heptadecanoylcarnitine ⇌ heptadecanoyl-CoA + L-carnitine  (endoplasmic reticulum)
   Genes: CRAT

27. HMR_2813
   heptadecenoylcarnitine(7) [endoplasmic reticulum] + L-carnitine [cytosol] ⇌ heptadecenoylcarnitine(7) [cytosol] + L-carnitine [endoplasmic reticulum]
   Genes: SLC22A5

28. HMR_2814, EC 2.3.1.7
   (10Z)-heptadecenoyl-CoA + L-carnitine ⇌ CoA + heptadecenoylcarnitine(7)  (endoplasmic reticulum)
   Genes: CRAT

29. HMR_2815
   heptadecenoylcarnitine(8) [endoplasmic reticulum] + L-carnitine [cytosol] ⇌ heptadecenoylcarnitine(8) [cytosol] + L-carnitine [endoplasmic reticulum]
   Genes: SLC22A5

30. HMR_2816, EC 2.3.1.7
   9-heptadecenoyl-CoA + L-carnitine ⇌ CoA + heptadecenoylcarnitine(8)  (endoplasmic reticulum)
   Genes: CRAT

31. HMR 2817 (HMR_2817)
   L-carnitine [cytosol] + stearoylcarnitine [endoplasmic reticulum] ⇌ L-carnitine [endoplasmic reticulum] + stearoylcarnitine [cytosol]
   Genes: SLC22A5

32. Carnitine O-Acetyltransferase (HMR_2819), EC 2.3.1.7
   CoA + stearoylcarnitine ⇌ L-carnitine + stearoyl-CoA  (endoplasmic reticulum)
   Genes: CRAT

33. HMR 2821 (HMR_2821)
   L-carnitine [cytosol] + octadecenoylcarnitine(5) [endoplasmic reticulum] ⇌ L-carnitine [endoplasmic reticulum] + octadecenoylcarnitine(5) [cytosol]
   Genes: SLC22A5

34. HMR_2822, EC 2.3.1.7
   (13Z)-octadecenoyl-CoA + L-carnitine ⇌ CoA + octadecenoylcarnitine(5)  (endoplasmic reticulum)
   Genes: CRAT

35. HMR_2823
   L-carnitine [cytosol] + octadecenoylcarnitine(7) [endoplasmic reticulum] ⇌ L-carnitine [endoplasmic reticulum] + octadecenoylcarnitine(7) [cytosol]
   Genes: SLC22A5

36. HMR_2824, EC 2.3.1.7
   CoA + octadecenoylcarnitine(7) ⇌ cis-vaccenoyl-CoA + L-carnitine  (endoplasmic reticulum)
   Genes: CRAT

37. HMR_2825
   L-carnitine [endoplasmic reticulum] + L-oleoylcarnitine [cytosol] → L-carnitine [cytosol] + L-oleoylcarnitine [endoplasmic reticulum]
   Genes: SLC22A5
   Evidence: PMID 14598172, 18406340, 6361812, 8132483, 1735445, 1988962, 2351134, 2355017, 7892212

38. HMR_2831
   L-carnitine [cytosol] + octadecenoylcarnitine(11) [endoplasmic reticulum] ⇌ L-carnitine [endoplasmic reticulum] + octadecenoylcarnitine(11) [cytosol]
   Genes: SLC22A5

39. Carnitine O-Acetyltransferase (HMR_2827), EC 2.3.1.7
   CoA + L-oleoylcarnitine ⇌ L-carnitine + oleoyl-CoA  (endoplasmic reticulum)
   Genes: CRAT
   Evidence: PMID 1735445, 1988962, 2355017, 6361812, 7892212

40. HMR_2829
   (9E)-octadecenoylcarnitine [cytosol] + L-carnitine [endoplasmic reticulum] → (9E)-octadecenoylcarnitine [endoplasmic reticulum] + L-carnitine [cytosol]
   Genes: SLC22A5

41. HMR_2830, EC 2.3.1.7
   (9E)-octadecenoylcarnitine + CoA → (9E)-octadecenoyl-CoA + L-carnitine  (endoplasmic reticulum)
   Genes: CRAT

42. HMR_2832, EC 2.3.1.7
   (7Z)-octadecenoyl-CoA + L-carnitine ⇌ CoA + octadecenoylcarnitine(11)  (endoplasmic reticulum)
   Genes: CRAT

43. HMR_2833
   (6Z,9Z)-octadecadienoylcarnitine [cytosol] + L-carnitine [endoplasmic reticulum] → (6Z,9Z)-octadecadienoylcarnitine [endoplasmic reticulum] + L-carnitine [cytosol]
   Genes: SLC22A5

44. HMR_2834, EC 2.3.1.7
   (6Z,9Z)-octadecadienoylcarnitine + CoA → (6Z,9Z)-octadecadienoyl-CoA + L-carnitine  (endoplasmic reticulum)
   Genes: CRAT

45. HMR_2835
   L-carnitine [cytosol] + nonadecanoylcarnitine [endoplasmic reticulum] ⇌ L-carnitine [endoplasmic reticulum] + nonadecanoylcarnitine [cytosol]
   Genes: SLC22A5

46. HMR_2836, EC 2.3.1.7
   CoA + nonadecanoylcarnitine ⇌ L-carnitine + nonadecanoyl-CoA  (endoplasmic reticulum)
   Genes: CRAT

47. HMR_2837
   eicosanoylcarnitine [endoplasmic reticulum] + L-carnitine [cytosol] ⇌ eicosanoylcarnitine [cytosol] + L-carnitine [endoplasmic reticulum]
   Genes: SLC22A5

48. HMR_2838, EC 2.3.1.7
   CoA + eicosanoylcarnitine ⇌ eicosanoyl-CoA + L-carnitine  (endoplasmic reticulum)
   Genes: CRAT

49. HMR_2839
   eicosenoylcarnitine(9) [endoplasmic reticulum] + L-carnitine [cytosol] ⇌ eicosenoylcarnitine(9) [cytosol] + L-carnitine [endoplasmic reticulum]
   Genes: SLC22A5

50. HMR_2840, EC 2.3.1.7
   (11Z)-eicosenoyl-CoA + L-carnitine ⇌ CoA + eicosenoylcarnitine(9)  (endoplasmic reticulum)
   Genes: CRAT

51. HMR_2841
   eicosenoylcarnitine(11) [endoplasmic reticulum] + L-carnitine [cytosol] ⇌ eicosenoylcarnitine(11) [cytosol] + L-carnitine [endoplasmic reticulum]
   Genes: SLC22A5

52. HMR_2842, EC 2.3.1.7
   9-eicosenoyl-CoA + L-carnitine ⇌ CoA + eicosenoylcarnitine(11)  (endoplasmic reticulum)
   Genes: CRAT

53. HMR_2843
   eicosenoylcarnitine(7) [endoplasmic reticulum] + L-carnitine [cytosol] ⇌ eicosenoylcarnitine(7) [cytosol] + L-carnitine [endoplasmic reticulum]
   Genes: SLC22A5

54. HMR_2844, EC 2.3.1.7
   (13Z)-eicosenoyl-CoA + L-carnitine ⇌ CoA + eicosenoylcarnitine(7)  (endoplasmic reticulum)
   Genes: CRAT

55. HMR_2845
   (8Z,11Z)-eicosadienoylcarnitine [cytosol] + L-carnitine [endoplasmic reticulum] ⇌ (8Z,11Z)-eicosadienoylcarnitine [endoplasmic reticulum] + L-carnitine [cytosol]
   Genes: SLC22A5

56. HMR_2846, EC 2.3.1.7
   (8Z,11Z)-eicosadienoyl-CoA + L-carnitine ⇌ (8Z,11Z)-eicosadienoylcarnitine + CoA  (endoplasmic reticulum)
   Genes: CRAT

57. HMR_2847
   (5Z,8Z,11Z)-eicosatrienoylcarnitine [cytosol] + L-carnitine [endoplasmic reticulum] ⇌ (5Z,8Z,11Z)-eicosatrienoylcarnitine [endoplasmic reticulum] + L-carnitine [cytosol]
   Genes: SLC22A5

58. HMR_2848, EC 2.3.1.7
   (5Z,8Z,11Z)-eicosatrienoyl-CoA + L-carnitine ⇌ (5Z,8Z,11Z)-eicosatrienoylcarnitine + CoA  (endoplasmic reticulum)
   Genes: CRAT

59. HMR_2849
   heneicosanoylcarnitine [endoplasmic reticulum] + L-carnitine [cytosol] ⇌ heneicosanoylcarnitine [cytosol] + L-carnitine [endoplasmic reticulum]
   Genes: SLC22A5

60. HMR_2850, EC 2.3.1.7
   CoA + heneicosanoylcarnitine ⇌ heneicosanoyl-CoA + L-carnitine  (endoplasmic reticulum)
   Genes: CRAT

61. HMR 2851 (HMR_2851)
   docosanoylcarnitine [endoplasmic reticulum] + L-carnitine [cytosol] ⇌ docosanoylcarnitine [cytosol] + L-carnitine [endoplasmic reticulum]
   Genes: SLC22A5

62. Carnitine O-Acetyltransferase (HMR_2852), EC 2.3.1.7
   CoA + docosanoylcarnitine ⇌ docosanoyl-CoA + L-carnitine  (endoplasmic reticulum)
   Genes: CRAT

63. HMR_2853
   docosenoylcarnitine [endoplasmic reticulum] + L-carnitine [cytosol] ⇌ docosenoylcarnitine [cytosol] + L-carnitine [endoplasmic reticulum]
   Genes: SLC22A5

64. HMR_2854, EC 2.3.1.7
   (13Z)-docosenoyl-CoA + L-carnitine ⇌ CoA + docosenoylcarnitine  (endoplasmic reticulum)
   Genes: CRAT

65. HMR_2855
   docosenoylcarnitine(11) [endoplasmic reticulum] + L-carnitine [cytosol] ⇌ docosenoylcarnitine(11) [cytosol] + L-carnitine [endoplasmic reticulum]
   Genes: SLC22A5

66. HMR_2856, EC 2.3.1.7
   (11Z)-docosenoyl-CoA + L-carnitine ⇌ CoA + docosenoylcarnitine(11)  (endoplasmic reticulum)
   Genes: CRAT

67. HMR 2857 (HMR_2857)
   L-carnitine [cytosol] + octadecatrienoylcarnitine [endoplasmic reticulum] ⇌ L-carnitine [endoplasmic reticulum] + octadecatrienoylcarnitine [cytosol]
   Genes: SLC22A5

68. Carnitine O-Acetyltransferase (HMR_2859), EC 2.3.1.7
   CoA + octadecatrienoylcarnitine ⇌ L-carnitine + linolenoyl-CoA  (endoplasmic reticulum)
   Genes: CRAT

69. HMR 2861 (HMR_2861)
   (6Z,9Z,12Z,15Z)-octadecatetraenoylcarnitine [cytosol] + L-carnitine [endoplasmic reticulum] ⇌ (6Z,9Z,12Z,15Z)-octadecatetraenoylcarnitine [endoplasmic reticulum] + L-carnitine [cytosol]
   Genes: SLC22A5

70. Carnitine O-Acetyltransferase (HMR_2862), EC 2.3.1.7
   (6Z,9Z,12Z,15Z)-octadecatetraenoyl-CoA + L-carnitine ⇌ (6Z,9Z,12Z,15Z)-octadecatetraenoylcarnitine + CoA  (endoplasmic reticulum)
   Genes: CRAT

71. HMR_2863
   (8Z,11Z,14Z,17Z)-eicosatetraenoylcarnitine [cytosol] + L-carnitine [endoplasmic reticulum] ⇌ (8Z,11Z,14Z,17Z)-eicosatetraenoylcarnitine [endoplasmic reticulum] + L-carnitine [cytosol]
   Genes: SLC22A5

72. HMR_2864, EC 2.3.1.7
   (8Z,11Z,14Z,17Z)-eicosatetraenoyl-CoA + L-carnitine ⇌ (8Z,11Z,14Z,17Z)-eicosatetraenoylcarnitine + CoA  (endoplasmic reticulum)
   Genes: CRAT

73. HMR 2865 (HMR_2865)
   (5Z,8Z,11Z,14Z,17Z)-eicosapentaenoylcarnitine [cytosol] + L-carnitine [endoplasmic reticulum] ⇌ (5Z,8Z,11Z,14Z,17Z)-eicosapentaenoylcarnitine [endoplasmic reticulum] + L-carnitine [cytosol]
   Genes: SLC22A5

74. Carnitine O-Acetyltransferase (HMR_2866), EC 2.3.1.7
   (5Z,8Z,11Z,14Z,17Z)-eicosapentaenoyl-CoA + L-carnitine ⇌ (5Z,8Z,11Z,14Z,17Z)-eicosapentaenoylcarnitine + CoA  (endoplasmic reticulum)
   Genes: CRAT

75. HMR_2867
   (7Z,10Z,13Z,16Z,19Z)-docosapentaenoylcarnitine [cytosol] + L-carnitine [endoplasmic reticulum] ⇌ (7Z,10Z,13Z,16Z,19Z)-docosapentaenoylcarnitine [endoplasmic reticulum] + L-carnitine [cytosol]
   Genes: SLC22A5

76. HMR_2868, EC 2.3.1.7
   (7Z,10Z,13Z,16Z,19Z)-docosapentaenoyl-CoA + L-carnitine ⇌ (7Z,10Z,13Z,16Z,19Z)-docosapentaenoylcarnitine + CoA  (endoplasmic reticulum)
   Genes: CRAT

77. HMR_2869
   docosahexaenoylcarnitine [endoplasmic reticulum] + L-carnitine [cytosol] ⇌ docosahexaenoylcarnitine [cytosol] + L-carnitine [endoplasmic reticulum]
   Genes: SLC22A5

78. HMR_2870, EC 2.3.1.7
   (4Z,7Z,10Z,13Z,16Z,19Z)-docosahexaenoyl-CoA + L-carnitine ⇌ CoA + docosahexaenoylcarnitine  (endoplasmic reticulum)
   Genes: CRAT

79. HMR_2871
   (11Z,14Z,17Z)-eicosatrienoylcarnitine [cytosol] + L-carnitine [endoplasmic reticulum] ⇌ (11Z,14Z,17Z)-eicosatrienoylcarnitine [endoplasmic reticulum] + L-carnitine [cytosol]
   Genes: SLC22A5

80. HMR_2872, EC 2.3.1.7
   (11Z,14Z,17Z)-eicosatrienoyl-CoA + L-carnitine ⇌ (11Z,14Z,17Z)-eicosatrienoylcarnitine + CoA  (endoplasmic reticulum)
   Genes: CRAT

81. HMR_2873
   13,16,19-docosatrienoylcarnitine [cytosol] + L-carnitine [endoplasmic reticulum] ⇌ 13,16,19-docosatrienoylcarnitine [endoplasmic reticulum] + L-carnitine [cytosol]
   Genes: SLC22A5

82. HMR_2874, EC 2.3.1.7
   13,16,19-docosatrienoyl-CoA + L-carnitine ⇌ 13,16,19-docosatrienoylcarnitine + CoA  (endoplasmic reticulum)
   Genes: CRAT

83. HMR_2875
   10,13,16,19-docosatetraenoylcarnitine [cytosol] + L-carnitine [endoplasmic reticulum] ⇌ 10,13,16,19-docosatetraenoylcarnitine [endoplasmic reticulum] + L-carnitine [cytosol]
   Genes: SLC22A5

84. HMR_2876, EC 2.3.1.7
   10,13,16,19-docosatetraenoyl-CoA + L-carnitine ⇌ 10,13,16,19-docosatetraenoylcarnitine + CoA  (endoplasmic reticulum)
   Genes: CRAT

85. HMR_2878
   12,15,18,21-tetracosatetraenoylcarnitine [cytosol] + L-carnitine [endoplasmic reticulum] ⇌ 12,15,18,21-tetracosatetraenoylcarnitine [endoplasmic reticulum] + L-carnitine [cytosol]
   Genes: SLC22A5

86. HMR_2879, EC 2.3.1.7
   12,15,18,21-tetracosatetraenoyl-CoA + L-carnitine ⇌ 12,15,18,21-tetracosatetraenoylcarnitine + CoA  (endoplasmic reticulum)
   Genes: CRAT

87. HMR_2880
   L-carnitine [cytosol] + linoleic-carnitine [endoplasmic reticulum] ⇌ L-carnitine [endoplasmic reticulum] + linoleic-carnitine [cytosol]
   Genes: SLC22A5

88. HMR_2882, EC 2.3.1.7
   CoA + linoleic-carnitine ⇌ L-carnitine + linoleoyl-CoA  (endoplasmic reticulum)
   Genes: CRAT

89. HMR 2884 (HMR_2884)
   gamma-linolenoylcarnitine [endoplasmic reticulum] + L-carnitine [cytosol] ⇌ gamma-linolenoylcarnitine [cytosol] + L-carnitine [endoplasmic reticulum]
   Genes: SLC22A5

90. Carnitine O-Acetyltransferase (HMR_2886), EC 2.3.1.7
   CoA + gamma-linolenoylcarnitine ⇌ gamma-linolenoyl-CoA + L-carnitine  (endoplasmic reticulum)
   Genes: CRAT

91. HMR 2888 (HMR_2888)
   eicosatrienoylcarnitine [endoplasmic reticulum] + L-carnitine [cytosol] ⇌ eicosatrienoylcarnitine [cytosol] + L-carnitine [endoplasmic reticulum]
   Genes: SLC22A5

92. Carnitine O-Acetyltransferase (HMR_2890), EC 2.3.1.7
   CoA + eicosatrienoylcarnitine ⇌ dihomo-gamma-linolenoyl-CoA + L-carnitine  (endoplasmic reticulum)
   Genes: CRAT

93. HMR_2892
   arachidonyl-carnitine [endoplasmic reticulum] + L-carnitine [cytosol] ⇌ arachidonyl-carnitine [cytosol] + L-carnitine [endoplasmic reticulum]
   Genes: SLC22A5

94. HMR_2894, EC 2.3.1.7
   arachidonyl-carnitine + CoA ⇌ arachidonyl-CoA + L-carnitine  (endoplasmic reticulum)
   Genes: CRAT

95. HMR_2896
   L-carnitine [cytosol] + ocosatetraenoylcarnitine [endoplasmic reticulum] ⇌ L-carnitine [endoplasmic reticulum] + ocosatetraenoylcarnitine [cytosol]
   Genes: SLC22A5

96. HMR_2897, EC 2.3.1.7
   (7Z,10Z,13Z,16Z)-docosatetraenoyl-CoA + L-carnitine ⇌ CoA + ocosatetraenoylcarnitine  (endoplasmic reticulum)
   Genes: CRAT

97. HMR_2898
   (4Z,7Z,10Z,13Z,16Z)-docosapentaenoylcarnitine [cytosol] + L-carnitine [endoplasmic reticulum] ⇌ (4Z,7Z,10Z,13Z,16Z)-docosapentaenoylcarnitine [endoplasmic reticulum] + L-carnitine [cytosol]
   Genes: SLC22A5

98. HMR_2899, EC 2.3.1.7
   (4Z,7Z,10Z,13Z,16Z)-docosapentaenoyl-CoA + L-carnitine ⇌ (4Z,7Z,10Z,13Z,16Z)-docosapentaenoylcarnitine + CoA  (endoplasmic reticulum)
   Genes: CRAT

99. HMR_2900
   eicosadienoylcarnitine [endoplasmic reticulum] + L-carnitine [cytosol] ⇌ eicosadienoylcarnitine [cytosol] + L-carnitine [endoplasmic reticulum]
   Genes: SLC22A5

100. HMR_2901, EC 2.3.1.7
   (11Z,14Z)-eicosadienoyl-CoA + L-carnitine ⇌ CoA + eicosadienoylcarnitine  (endoplasmic reticulum)
   Genes: CRAT

101. HMR_2902
   (13Z,16Z)-docosadienoylcarnitine [cytosol] + L-carnitine [endoplasmic reticulum] ⇌ (13Z,16Z)-docosadienoylcarnitine [endoplasmic reticulum] + L-carnitine [cytosol]
   Genes: SLC22A5

102. HMR_2903, EC 2.3.1.7
   (13Z,16Z)-docosadienoyl-CoA + L-carnitine ⇌ (13Z,16Z)-docosadienoylcarnitine + CoA + H+  (endoplasmic reticulum)
   Genes: CRAT

103. HMR_2904
   10,13,16-docosatrienoylcarnitine [cytosol] + L-carnitine [endoplasmic reticulum] ⇌ 10,13,16-docosatrienoylcarnitine [endoplasmic reticulum] + L-carnitine [cytosol]
   Genes: SLC22A5

104. HMR_2905, EC 2.3.1.7
   10,13,16-docosatrienoyl-CoA + L-carnitine ⇌ 10,13,16-docosatrienoylcarnitine + CoA  (endoplasmic reticulum)
   Genes: CRAT

105. HMR_2906, EC 2.3.1.21
   CoA + tricosanoylcarnitine ⇌ L-carnitine + tricosanoyl-CoA  (cytosol)
   Genes: CPT1B or CPT1A or CPT1C

106. HMR_2907
   L-carnitine [cytosol] + tricosanoylcarnitine [endoplasmic reticulum] ⇌ L-carnitine [endoplasmic reticulum] + tricosanoylcarnitine [cytosol]
   Genes: SLC22A5

107. HMR_2908, EC 2.3.1.7
   CoA + tricosanoylcarnitine ⇌ L-carnitine + tricosanoyl-CoA  (endoplasmic reticulum)
   Genes: CRAT

108. HMR_2910
   L-carnitine [cytosol] + tetracosanoylcarnitine [endoplasmic reticulum] ⇌ L-carnitine [endoplasmic reticulum] + tetracosanoylcarnitine [cytosol]
   Genes: SLC22A5

109. HMR_2911, EC 2.3.1.7
   CoA + tetracosanoylcarnitine ⇌ L-carnitine + tetracosanoyl-CoA  (endoplasmic reticulum)
   Genes: CRAT

110. HMR_2913
   (15Z)-tetracosenoylcarnitine [cytosol] + L-carnitine [endoplasmic reticulum] ⇌ (15Z)-tetracosenoylcarnitine [endoplasmic reticulum] + L-carnitine [cytosol]
   Genes: SLC22A5

111. HMR_2914, EC 2.3.1.7
   (15Z)-tetracosenoyl-CoA + L-carnitine ⇌ (15Z)-tetracosenoylcarnitine + CoA  (endoplasmic reticulum)
   Genes: CRAT

112. HMR_2909, EC 2.3.1.21
   CoA + tetracosanoylcarnitine ⇌ L-carnitine + tetracosanoyl-CoA  (cytosol)
   Genes: CPT1B or CPT1A or CPT1C

113. HMR_2912, EC 2.3.1.21
   (15Z)-tetracosenoyl-CoA + L-carnitine ⇌ (15Z)-tetracosenoylcarnitine + CoA  (cytosol)
   Genes: CPT1B or CPT1A or CPT1C

114. HMR_2915, EC 2.3.1.21
   CoA + hexacosanoylcarnitine ⇌ hexacosanoyl-CoA + L-carnitine  (cytosol)
   Genes: CPT1B or CPT1A or CPT1C

115. HMR_2916
   hexacosanoylcarnitine [endoplasmic reticulum] + L-carnitine [cytosol] ⇌ hexacosanoylcarnitine [cytosol] + L-carnitine [endoplasmic reticulum]
   Genes: SLC22A5

116. HMR_2917, EC 2.3.1.7
   CoA + hexacosanoylcarnitine ⇌ hexacosanoyl-CoA + L-carnitine  (endoplasmic reticulum)
   Genes: CRAT

117. HMR_2919
   hexacosenoylcarnitine [endoplasmic reticulum] + L-carnitine [cytosol] ⇌ hexacosenoylcarnitine [cytosol] + L-carnitine [endoplasmic reticulum]
   Genes: SLC22A5

118. HMR_2918, EC 2.3.1.21
   CoA + hexacosenoylcarnitine ⇌ hexacosenoyl-CoA + L-carnitine  (cytosol)
   Genes: CPT1B or CPT1A or CPT1C

119. HMR_2921, EC 2.3.1.21
   (9Z,12Z,15Z,18Z,21Z)-tetracosapentaenoyl-CoA + L-carnitine ⇌ (9Z,12Z,15Z,18Z,21Z)-tetracosapentaenoylcarnitine + CoA  (cytosol)
   Genes: CPT1B or CPT1A or CPT1C

120. HMR_2922
   (9Z,12Z,15Z,18Z,21Z)-tetracosapentaenoylcarnitine [cytosol] + L-carnitine [endoplasmic reticulum] ⇌ (9Z,12Z,15Z,18Z,21Z)-tetracosapentaenoylcarnitine [endoplasmic reticulum] + L-carnitine [cytosol]
   Genes: SLC22A5

121. HMR_2923, EC 2.3.1.7
   (9Z,12Z,15Z,18Z,21Z)-tetracosapentaenoyl-CoA + L-carnitine ⇌ (9Z,12Z,15Z,18Z,21Z)-tetracosapentaenoylcarnitine + CoA  (endoplasmic reticulum)
   Genes: CRAT

122. HMR_2924, EC 2.3.1.21
   (9Z,12Z,15Z,18Z)-tetracosatetraenoyl-CoA + L-carnitine ⇌ (9Z,12Z,15Z,18Z)-tetracosatetraenoylcarnitine + CoA  (cytosol)
   Genes: CPT1B or CPT1A or CPT1C

123. HMR_2925
   (9Z,12Z,15Z,18Z)-tetracosatetraenoylcarnitine [cytosol] + L-carnitine [endoplasmic reticulum] ⇌ (9Z,12Z,15Z,18Z)-tetracosatetraenoylcarnitine [endoplasmic reticulum] + L-carnitine [cytosol]
   Genes: SLC22A5

124. HMR_2926, EC 2.3.1.7
   (9Z,12Z,15Z,18Z)-tetracosatetraenoyl-CoA + L-carnitine ⇌ (9Z,12Z,15Z,18Z)-tetracosatetraenoylcarnitine + CoA  (endoplasmic reticulum)
   Genes: CRAT

125. HMR_2927, EC 2.3.1.21
   (6Z,9Z,12Z,15Z,18Z)-tetracosapentaenoyl-CoA + L-carnitine ⇌ (6Z,9Z,12Z,15Z,18Z)-tetracosapentaenoylcarnitine + CoA  (cytosol)
   Genes: CPT1B or CPT1A or CPT1C

126. HMR_2928
   (6Z,9Z,12Z,15Z,18Z)-tetracosapentaenoylcarnitine [cytosol] + L-carnitine [endoplasmic reticulum] ⇌ (6Z,9Z,12Z,15Z,18Z)-tetracosapentaenoylcarnitine [endoplasmic reticulum] + L-carnitine [cytosol]
   Genes: SLC22A5

127. HMR_2929, EC 2.3.1.7
   (6Z,9Z,12Z,15Z,18Z)-tetracosapentaenoyl-CoA + L-carnitine ⇌ (6Z,9Z,12Z,15Z,18Z)-tetracosapentaenoylcarnitine + CoA  (endoplasmic reticulum)
   Genes: CRAT

128. HMR_2930, EC 2.3.1.21
   (6Z,9Z,12Z,15Z,18Z,21Z)-tetracosahexaenoyl-CoA + L-carnitine ⇌ (6Z,9Z,12Z,15Z,18Z,21Z)-tetracosahexaenoylcarnitine + CoA  (cytosol)
   Genes: CPT1B or CPT1A or CPT1C

129. HMR_2931
   (6Z,9Z,12Z,15Z,18Z,21Z)-tetracosahexaenoylcarnitine [cytosol] + L-carnitine [endoplasmic reticulum] ⇌ (6Z,9Z,12Z,15Z,18Z,21Z)-tetracosahexaenoylcarnitine [endoplasmic reticulum] + L-carnitine [cytosol]
   Genes: SLC22A5

130. HMR_2932, EC 2.3.1.7
   (6Z,9Z,12Z,15Z,18Z,21Z)-tetracosahexaenoyl-CoA + L-carnitine ⇌ (6Z,9Z,12Z,15Z,18Z,21Z)-tetracosahexaenoylcarnitine + CoA  (endoplasmic reticulum)
   Genes: CRAT

131. HMR_2920, EC 2.3.1.7
   CoA + hexacosenoylcarnitine ⇌ hexacosenoyl-CoA + L-carnitine  (endoplasmic reticulum)
   Genes: CRAT

Genes: SLC22A5, CRAT, SLC25A29, SLC25A20, CPT1B, CPT1A, CPT1C